EMBL GEMs Frankia discariae BCU110501: Propanoate metabolism
Organism: Frankia discariae BCU110501
3 reactions and 5 genes.
The model file names no subsystems; reactions are grouped by the subsystem or pathway that their identifiers have in BiGG, VMH, KEGG or MetaCyc, so a group may be only a fragment of its pathway.

reaction | equation | compartment | EC | gene rule | PMID
ACS2: Acetyl-CoA synthase (propionate) | ATP + CoA + Propionate (n-C3:0) => AMP + Propanoyl-CoA + Diphosphate | cytosol | 6.2.1.17 | WP_018500358.1 or WP_026239934.1 | -
PPCOAC: Propionyl-CoA carboxylase | ATP + Bicarbonate + Propanoyl-CoA => ADP + H+ + (S)-Methylmalonyl-CoA + Phosphate | cytosol | 6.4.1.3 | WP_018500974.1 and WP_018502754.1 | -
MMTSAO: (S)-Methylmalonate semialdehyde:NAD+ oxidoreductase (CoA-propanoylating) | CoA + NAD+ + (S)-Methylmalonate semialdehyde => CO2 + NADH + Propanoyl-CoA | cytosol | 1.2.1.27 | WP_018501372.1 | -

Genes: WP_018500358.1, WP_026239934.1, WP_018501372.1, WP_018500974.1, WP_018502754.1